A KEGG organism pathway
Organism: Spirosoma endbachense (Prokaryotes > Bacteria > Bacteroidota > Spirosoma)
The steps and any description are KEGG's general ones. This genome's genes are matched to them by orthology.

Reaction sequence 1
Step 1: L-Methionine => S-Adenosyl-L-methionine. Orthophosphate + Diphosphate + S-Adenosyl-L-methionine <=> ATP + L-Methionine + H2O (R00177, EC 2.5.1.6). Catalysed by S-adenosylmethionine synthetase: GJR95_15850.
Step 2: S-Adenosyl-L-methionine => S-Adenosyl-L-homocysteine. S-Adenosyl-L-methionine + DNA cytosine <=> S-Adenosyl-L-homocysteine + 5-Methylcytosine in DNA (R04858, EC 2.1.1.37). Catalysed by DNA (cytosine-5)-methyltransferase 1: dcm (GJR95_26195).
Step 3: S-Adenosyl-L-homocysteine => L-Homocysteine. S-Adenosyl-L-homocysteine + H2O <=> Adenosine + L-Homocysteine (R00192, EC 3.13.2.1). Catalysed by adenosylhomocysteinase: GJR95_14015.
Step 4: L-Serine + L-Homocysteine => L-Cystathionine. L-Serine + L-Homocysteine <=> L-Cystathionine + H2O (R01290, EC 4.2.1.22). Catalysed by cystathionine beta-synthase: GJR95_04690.

Reaction sequence 2 (genes listed for only part of it)
Step 1: Tetrahydrofolate <=> 5,10-Methylenetetrahydrofolate. 5,10-Methylenetetrahydrofolate + Glycine + H2O <=> Tetrahydrofolate + L-Serine (R00945, EC 2.1.2.1). Catalysed by glycine hydroxymethyltransferase: GJR95_38355.
Step 2: 5,10-Methylenetetrahydrofolate <=> 5,10-Methenyltetrahydrofolate. 5,10-Methylenetetrahydrofolate + NADP+ <=> 5,10-Methenyltetrahydrofolate + NADPH (R01220, EC 1.5.1.5). Catalysed by methylenetetrahydrofolate dehydrogenase (NADP+) / methenyltetrahydrofolate cyclohydrolase: GJR95_07070.
Step 3: 5,10-Methenyltetrahydrofolate <=> 10-Formyltetrahydrofolate. 5,10-Methenyltetrahydrofolate + H2O <=> 10-Formyltetrahydrofolate + H+ (R01655, EC 3.5.4.9). Catalysed by methylenetetrahydrofolate dehydrogenase (NADP+) / methenyltetrahydrofolate cyclohydrolase: GJR95_07070.
Step 4: 10-Formyltetrahydrofolate <=> Tetrahydrofolate. Reaction R00943. No gene is listed for this step.

Further reactions
L-Cystathionine => L-Cysteine. L-Cystathionine + H2O <=> L-Cysteine + Ammonia + 2-Oxobutanoate (R01001, EC 4.4.1.1). Catalysed by cystathionine gamma-lyase: GJR95_30480.
5-Methyltetrahydrofolate <=> Tetrahydrofolate. 5-Methyltetrahydrofolate + L-Homocysteine <=> Tetrahydrofolate + L-Methionine (R00946, EC 2.1.1.13). Catalysed by 5-methyltetrahydrofolate--homocysteine methyltransferase: metH (GJR95_15530).
Tetrahydrofolate <=> 5,10-Methylenetetrahydrofolate. [Protein]-S8-aminomethyldihydrolipoyllysine + Tetrahydrofolate <=> Dihydrolipoylprotein + 5,10-Methylenetetrahydrofolate + Ammonia (R04125, EC 2.1.2.10). Catalysed by glycine cleavage system T protein (aminomethyltransferase): gcvT (GJR95_29545).
5,10-Methylenetetrahydrofolate <=> Dihydrofolate. dUMP + 5,10-Methylenetetrahydrofolate <=> Dihydrofolate + dTMP (R02101, EC 2.1.1.45). Catalysed by thymidylate synthase: GJR95_33235.
Dihydrofolate <=> Tetrahydrofolate. Tetrahydrofolate + NAD+ <=> Dihydrofolate + NADH + H+ (R00936, EC 1.5.1.3). Catalysed by dihydrofolate reductase: GJR95_13675.
Dihydrofolate <=> Tetrahydrofolate. Tetrahydrofolate + NADP+ <=> Dihydrofolate + NADPH + H+ (R00939, EC 1.5.1.3). Catalysed by dihydrofolate reductase: GJR95_13675.
5,10-Methylenetetrahydrofolate => 5-Methyltetrahydrofolate. 5-Methyltetrahydrofolate + NAD+ <=> 5,10-Methylenetetrahydrofolate + NADH + H+ (R07168, EC 1.5.1.54). Catalysed by methylenetetrahydrofolate reductase (NADH): metF (GJR95_08190).
5,10-Methenyltetrahydrofolate => Folinic acid. Folinic acid <=> 5,10-Methenyltetrahydrofolate + H2O (R02300, EC 2.1.2.10). Catalysed by glycine cleavage system T protein (aminomethyltransferase): gcvT.
Folinic acid => 5,10-Methenyltetrahydrofolate. ATP + Folinic acid + H+ <=> ADP + Orthophosphate + 5,10-Methenyltetrahydrofolate (R02301, EC 6.3.3.2). Catalysed by 5-formyltetrahydrofolate cyclo-ligase: GJR95_27430.
5,10-Methenyltetrahydrofolate => Tetrahydrofolate. 5'-Phosphoribosylglycinamide + 5,10-Methenyltetrahydrofolate + H2O <=> 5'-Phosphoribosyl-N-formylglycinamide + Tetrahydrofolate (R04326, EC 2.1.2.2). Catalysed by phosphoribosylglycinamide formyltransferase 1: purN (GJR95_04090).
10-Formyltetrahydrofolate => Tetrahydrofolate. 10-Formyltetrahydrofolate + H2O <=> Formate + Tetrahydrofolate (R00944, EC 3.5.1.10). Catalysed by formyltetrahydrofolate deformylase: purU (GJR95_27835).
10-Formyltetrahydrofolate <=> Tetrahydrofolate. 10-Formyltetrahydrofolate + 5'-Phosphoribosylglycinamide <=> Tetrahydrofolate + 5'-Phosphoribosyl-N-formylglycinamide (R04325, EC 2.1.2.2). Catalysed by phosphoribosylglycinamide formyltransferase 1: purN.
10-Formyltetrahydrofolate <=> Tetrahydrofolate. 10-Formyltetrahydrofolate + 1-(5'-Phosphoribosyl)-5-amino-4-imidazolecarboxamide <=> Tetrahydrofolate + 1-(5'-Phosphoribosyl)-5-formamido-4-imidazolecarboxamide (R04560, EC 2.1.2.3). Catalysed by phosphoribosylaminoimidazolecarboxamide formyltransferase / IMP cyclohydrolase: purH (GJR95_30350).
Folate => Tetrahydrofolate. Tetrahydrofolate + 2 NAD+ <=> Folate + 2 NADH + 2 H+ (R00937, EC 1.5.1.3). Catalysed by dihydrofolate reductase: GJR95_13675.
Folate => Tetrahydrofolate. Tetrahydrofolate + 2 NADP+ <=> Folate + 2 NADPH + 2 H+ (R00940, EC 1.5.1.3). Catalysed by dihydrofolate reductase: GJR95_13675.
Folate <=> Dihydrofolate. Dihydrofolate + NAD+ <=> Folate + NADH + H+ (R02235, EC 1.5.1.3). Catalysed by dihydrofolate reductase: GJR95_13675.
Folate <=> Dihydrofolate. Dihydrofolate + NADP+ <=> Folate + NADPH + H+ (R02236, EC 1.5.1.3). Catalysed by dihydrofolate reductase: GJR95_13675.

Other genes on the map
gcvP (GJR95_27980): aminomethyl-transferring glycine dehydrogenase [K00281; EC 1.4.4.2]
lpdA (GJR95_22470): dihydrolipoyl dehydrogenase [K00382; EC 1.8.1.4]
lpdA (GJR95_28515): dihydrolipoyl dehydrogenase [K00382; EC 1.8.1.4]
gcvH (GJR95_29195): glycine cleavage system protein GcvH [K02437]

The pathway described above: One carbon pool by folate - Spirosoma endbachense
KEGG pathway senf00670
Class: Metabolism > Metabolism of cofactors and vitamins

Modules complete in this genome
Tetrahydrofolate biosynthesis, GTP => THF (M00126)
Methionine degradation (M00035)
Cysteine biosynthesis, homocysteine + serine => cysteine (M00338)
Glycine cleavage system (M00621)
